PIP4K2C
Organism: Homo sapiens
Evidence: text mining, prediction, high-throughput screens or automatic expansion of pathway diagrams; not curated as such by hand
Identifier: Q8TBX8
Protein name: Phosphatidylinositol 5-phosphate 4-kinase type-2 gamma

Text-mined or predicted regulation:
- Transcription factors without a cited paper, each regulates transcription of PIP4K2C: E2F4, ETS1, FOXP1, TFAP2C, ZNF263 [PAZAR, DoRothEA confidence D]; ELF1, ZEB1 [ENCODE-proximal]; MITF [HOCOMOCO, JASPAR, PAZAR, DoRothEA confidence C]